Nucleotide interconversion in Bacteroides sartorii JCM 17136
Subsystem of AGORA2 Bacteroides sartorii JCM 17136, a genome-scale metabolic model of Bacteroides sartorii JCM 17136, version 2.01. It holds 53 reactions and 34 genes.

1. 2,3-Cyclic UMP 3-nucleotidohydrolase, EC 3.1.4.16
   2,3-cyclic UMP(1-) + Water => 3-UMP(2-) + proton  (cytosol)
   Genes: Bacteroides_sartorii_JCM_17136__.RAST.CDS.3526
   MetaNetX MNXR34

2. 2,3-Cyclic CMP 3-nucleotidohydrolase, EC 3.1.4.16
   2,3-Cyclic CMP + Water => 3-cmp + proton  (cytosol)
   Genes: Bacteroides_sartorii_JCM_17136__.RAST.CDS.3526
   MetaNetX MNXR35

3. 2,3-Cyclic AMP 3-nucleotidohydrolase, EC 3.1.4.16
   2,3-Cyclic AMP + Water => 3-AMP(2-) + proton  (cytosol)
   Genes: Bacteroides_sartorii_JCM_17136__.RAST.CDS.3526
   MetaNetX MNXR36

4. 2,3-Cyclic GMP 3-nucleotidohydrolase, EC 3.1.4.16
   2,3-Cyclic GMP + Water => 3-GMP + proton  (cytosol)
   Genes: Bacteroides_sartorii_JCM_17136__.RAST.CDS.3526
   MetaNetX MNXR37

5. Adenylate Kinase, EC 2.7.4.3
   AMP + ATP <=> 2 ADP  (cytosol)
   Genes: Bacteroides_sartorii_JCM_17136__.RAST.CDS.334
   Rhea 12976; KEGG R00127; MetaNetX MNXR95450

6. adenylate kinase (Inorganic triphosphate), EC 2.7.4.3
   AMP + triphosphate(5-) <=> ADP + Diphosphate  (cytosol)
   Genes: Bacteroides_sartorii_JCM_17136__.RAST.CDS.334
   MetaNetX MNXR480

7. Adenylate Cyclase, EC 4.6.1.1
   ATP => 3,5-cyclic AMP(1-) + Diphosphate  (cytosol)
   Genes: (Bacteroides_sartorii_JCM_17136__.RAST.CDS.2640 or Bacteroides_sartorii_JCM_17136__.RAST.CDS.2638 or Bacteroides_sartorii_JCM_17136__.RAST.CDS.2639) or (Bacteroides_sartorii_JCM_17136__.RAST.CDS.2640 or Bacteroides_sartorii_JCM_17136__.RAST.CDS.2638 or Bacteroides_sartorii_JCM_17136__.RAST.CDS.2639)
   Rhea 15392; KEGG R00089; MetaNetX MNXR95444

8. ADPribose Diphosphatase, EC 3.6.1.13
   ADPribose + Water => AMP + 2 proton + alpha-D-Ribose 5-phosphate  (cytosol)
   Genes: Bacteroides_sartorii_JCM_17136__.RAST.CDS.2112
   MetaNetX MNXR95480

9. Adenylosuccinate Synthase, EC 6.3.4.4
   L-aspartate + GTP + IMP => N6-(1,2-Dicarboxyethyl)-AMP + GDP + 2 proton + hydrogenphosphate  (cytosol)
   Genes: Bacteroides_sartorii_JCM_17136__.RAST.CDS.4203
   Rhea 15756; KEGG R01135; MetaNetX MNXR95495

10. AMP nucleosidase, EC 3.2.2.4
   AMP + Water => Adenine + alpha-D-Ribose 5-phosphate  (cytosol)
   Genes: Bacteroides_sartorii_JCM_17136__.RAST.CDS.3450
   MetaNetX MNXR68363

11. Purine-Nucleoside Phosphorylase (Adenosine), EC 2.4.2.1
   Adenosine + hydrogenphosphate <=> Adenine + alpha-D-Ribose 1-phosphate  (cytosol)
   Genes: Bacteroides_sartorii_JCM_17136__.RAST.CDS.2526 or Bacteroides_sartorii_JCM_17136__.RAST.CDS.391 or Bacteroides_sartorii_JCM_17136__.RAST.CDS.390
   Rhea 27645; KEGG R01561; MetaNetX MNXR103343

12. Purine-Nucleoside Phosphorylase (Xanthosine), EC 2.4.2.-, 2.4.2.1
   hydrogenphosphate + xanthosine <=> alpha-D-Ribose 1-phosphate + Xanthine  (cytosol)
   Genes: Bacteroides_sartorii_JCM_17136__.RAST.CDS.390 or Bacteroides_sartorii_JCM_17136__.RAST.CDS.391 or Bacteroides_sartorii_JCM_17136__.RAST.CDS.2526
   Rhea 27641; KEGG R02297; MetaNetX MNXR103349

13. 3, 5-Bisphosphate Nucleotidase, EC 3.1.3.7, 3.1.3.97
   Water + adenosine 3,5-bismonophosphate(4-) => AMP + hydrogenphosphate  (cytosol)
   Genes: Bacteroides_sartorii_JCM_17136__.RAST.CDS.3645
   Rhea 10043; KEGG R00188; MetaNetX MNXR96321

14. ATPcytidine 5-Phosphotransferase, EC 2.7.1.213, 2.7.1.48
   ATP + Cytidine => ADP + CMP + proton  (cytosol)
   Genes: Bacteroides_sartorii_JCM_17136__.RAST.CDS.5341 or Bacteroides_sartorii_JCM_17136__.RAST.CDS.4160
   Rhea 24677; KEGG R00513; MetaNetX MNXR97041

15. cytidine kinase (GTP), EC 2.7.1.213, 2.7.1.48
   Cytidine + GTP => CMP + GDP + proton  (cytosol)
   Genes: Bacteroides_sartorii_JCM_17136__.RAST.CDS.5341 or Bacteroides_sartorii_JCM_17136__.RAST.CDS.4160
   Rhea 28165; KEGG R00517; MetaNetX MNXR97042

16. Cytidylate Kinase (CMP), EC 2.7.4.14, 2.7.4.25
   ATP + CMP <=> ADP + CDP  (cytosol)
   Genes: Bacteroides_sartorii_JCM_17136__.RAST.CDS.4338 or Bacteroides_sartorii_JCM_17136__.RAST.CDS.4408
   Rhea 11603; KEGG R00512; MetaNetX MNXR97047

17. Nucleoside-Diphosphate Kinase (ATP:CDP), EC 2.7.4.6
   ATP + CDP <=> ADP + CTP  (cytosol)
   Genes: Bacteroides_sartorii_JCM_17136__.RAST.CDS.1197 or Bacteroides_sartorii_JCM_17136__.RAST.CDS.1196
   Rhea 25240; KEGG R00570; MetaNetX MNXR101936

18. ribonucleoside-triphosphate reductase (CTP), EC 1.17.4.2
   CTP + Reduced thioredoxin => dCTP + Water + Oxidized thioredoxin  (cytosol)
   Genes: Bacteroides_sartorii_JCM_17136__.RAST.CDS.1965
   KEGG R02022; MetaNetX MNXR104076

19. Nucleoside-Diphosphate Kinase (ATP:dCDP), EC 2.7.4.6
   ATP + dCDP <=> ADP + dCTP  (cytosol)
   Genes: Bacteroides_sartorii_JCM_17136__.RAST.CDS.1197 or Bacteroides_sartorii_JCM_17136__.RAST.CDS.1196
   Rhea 27681; KEGG R02326; MetaNetX MNXR101939

20. Cytidylate Kinase (dCMP), EC 2.7.4.13, 2.7.4.14, 2.7.4.25
   ATP + dCMP <=> ADP + dCDP  (cytosol)
   Genes: Bacteroides_sartorii_JCM_17136__.RAST.CDS.4338 or Bacteroides_sartorii_JCM_17136__.RAST.CDS.4408
   Rhea 25097; KEGG R01665; MetaNetX MNXR97053

21. Deoxyguanylate Kinase (dGMP:ATP), EC 2.7.4.12, 2.7.4.13, 2.7.4.8
   ATP + dGMP <=> ADP + dGDP  (cytosol)
   Genes: Bacteroides_sartorii_JCM_17136__.RAST.CDS.1952
   Rhea 12700; KEGG R02090; MetaNetX MNXR97320

22. Nucleoside-Diphosphate Kinase (ATP:dGDP), EC 2.7.4.6
   ATP + dGDP <=> ADP + dGTP  (cytosol)
   Genes: Bacteroides_sartorii_JCM_17136__.RAST.CDS.1197 or Bacteroides_sartorii_JCM_17136__.RAST.CDS.1196
   Rhea 27693; KEGG R01857; MetaNetX MNXR96118

23. Deoxyuridine Kinase (ATP:Deoxyuridine), EC 2.7.1.145, 2.7.1.21
   ATP + Deoxyuridine => ADP + dUMP + proton  (cytosol)
   Genes: Bacteroides_sartorii_JCM_17136__.RAST.CDS.4820
   Rhea 28209; KEGG R02099; MetaNetX MNXR97817

24. Thymidylate Synthase, EC 2.1.1.45
   dUMP + 5,10-Methylenetetrahydrofolate => 7,8-Dihydrofolate + dTMP  (cytosol)
   Genes: Bacteroides_sartorii_JCM_17136__.RAST.CDS.4421
   KEGG R02101; MetaNetX MNXR104889

25. DTMP Kinase, EC 2.7.4.12, 2.7.4.13, 2.7.4.9
   ATP + dTMP => ADP + dTDP  (cytosol)
   Rhea 13520; KEGG R02094; MetaNetX MNXR97804

26. Nucleoside-Diphosphate Kinase (ATP:dTDP), EC 2.7.4.6
   ATP + dTDP <=> ADP + dTTP  (cytosol)
   Genes: Bacteroides_sartorii_JCM_17136__.RAST.CDS.1197 or Bacteroides_sartorii_JCM_17136__.RAST.CDS.1196
   Rhea 27685; KEGG R02093; MetaNetX MNXR101937

27. Deoxyuridine Phosphorylase, EC 2.4.2.1, 2.4.2.2, 2.4.2.3, 2.4.2.4
   Deoxyuridine + hydrogenphosphate <=> 2-Deoxy-D-ribose 1-phosphate + uracil  (cytosol)
   Genes: Bacteroides_sartorii_JCM_17136__.RAST.CDS.2526 or Bacteroides_sartorii_JCM_17136__.RAST.CDS.391 or Bacteroides_sartorii_JCM_17136__.RAST.CDS.390
   Rhea 22827; KEGG R02484; MetaNetX MNXR97818

28. IMP Dehydrogenase, EC 1.1.1.205
   Water + IMP + Nicotinamide adenine dinucleotide => proton + Nicotinamide adenine dinucleotide - reduced + Xanthosine 5-phosphate  (cytosol)
   Genes: Bacteroides_sartorii_JCM_17136__.RAST.CDS.3630 or Bacteroides_sartorii_JCM_17136__.RAST.CDS.3631
   Rhea 11711; KEGG R01130; MetaNetX MNXR100830

29. GMP Synthase, EC 6.3.5.2
   ATP + L-glutamine + Water + Xanthosine 5-phosphate => AMP + L-glutamate + GMP + 2 proton + Diphosphate  (cytosol)
   Genes: Bacteroides_sartorii_JCM_17136__.RAST.CDS.1323
   Rhea 11683; KEGG R01231; MetaNetX MNXR100384

30. Guanylate Kinase (GMP:ATP), EC 2.7.4.8
   ATP + GMP <=> ADP + GDP  (cytosol)
   Genes: Bacteroides_sartorii_JCM_17136__.RAST.CDS.1952
   Rhea 20783; KEGG R00332; MetaNetX MNXR100144

31. guanylate kinase (GMPdATP), EC 2.7.4.8
   dATP + GMP <=> dADP + GDP  (cytosol)
   Genes: Bacteroides_sartorii_JCM_17136__.RAST.CDS.1952
   MetaNetX MNXR69139

32. Nucleoside-Diphosphate Kinase (ATP:dADP), EC 2.7.4.6
   ATP + dADP <=> ADP + dATP  (cytosol)
   Genes: Bacteroides_sartorii_JCM_17136__.RAST.CDS.1196 or Bacteroides_sartorii_JCM_17136__.RAST.CDS.1197
   Rhea 27677; KEGG R01137; MetaNetX MNXR101940

33. ATP:AMP Phosphotransferase Ec:2.7.4.11
   ATP + dAMP(2-) <=> ADP + dADP  (cytosol)
   Genes: Bacteroides_sartorii_JCM_17136__.RAST.CDS.334
   MetaNetX MNXR68634

34. 5-Nucleotidase (GMP), EC 3.1.3.5
   GMP + Water => Guanosine + hydrogenphosphate  (cytosol)
   Genes: Bacteroides_sartorii_JCM_17136__.RAST.CDS.3526 or Bacteroides_sartorii_JCM_17136__.RAST.CDS.1356 or Bacteroides_sartorii_JCM_17136__.RAST.CDS.1355
   Rhea 27717; KEGG R01227; MetaNetX MNXR100381

35. 5-Nucleotidase (XMP), EC 3.1.3.5
   Water + Xanthosine 5-phosphate => hydrogenphosphate + xanthosine  (cytosol)
   Genes: Bacteroides_sartorii_JCM_17136__.RAST.CDS.1356 or Bacteroides_sartorii_JCM_17136__.RAST.CDS.1355 or Bacteroides_sartorii_JCM_17136__.RAST.CDS.3526
   Rhea 28533; KEGG R02719; MetaNetX MNXR102029

36. Nucleoside-Diphosphate Kinase (ATP:GDP), EC 2.7.4.6
   ATP + GDP <=> ADP + GTP  (cytosol)
   Genes: Bacteroides_sartorii_JCM_17136__.RAST.CDS.1197 or Bacteroides_sartorii_JCM_17136__.RAST.CDS.1196
   Rhea 27689; KEGG R00330; MetaNetX MNXR96119

37. Nucleoside-Diphosphate Kinase (ATP:UDP), EC 2.7.4.6
   ATP + UDP <=> ADP + UTP  (cytosol)
   Genes: Bacteroides_sartorii_JCM_17136__.RAST.CDS.1197 or Bacteroides_sartorii_JCM_17136__.RAST.CDS.1196
   Rhea 25101; KEGG R00156; MetaNetX MNXR101935

38. CTP Synthase (NH3), EC 6.3.4.2
   ATP + Ammonium + UTP => ADP + CTP + 2 proton + hydrogenphosphate  (cytosol)
   Genes: Bacteroides_sartorii_JCM_17136__.RAST.CDS.3408 or Bacteroides_sartorii_JCM_17136__.RAST.CDS.3407
   Rhea 16600; KEGG R00571; MetaNetX MNXR96944

39. UTPcytidine 5-phosphotransferase, EC 2.7.1.48
   Cytidine + UTP => CMP + proton + UDP  (cytosol)
   Genes: Bacteroides_sartorii_JCM_17136__.RAST.CDS.5341 or Bacteroides_sartorii_JCM_17136__.RAST.CDS.4160
   MetaNetX MNXR73672

40. ribonucleoside-triphosphate reductase (UTP), EC 1.17.4.2
   Reduced thioredoxin + UTP => dUTP + Water + Oxidized thioredoxin  (cytosol)
   Genes: Bacteroides_sartorii_JCM_17136__.RAST.CDS.1965
   KEGG R02023; MetaNetX MNXR104079

41. Nucleoside-Diphosphate Kinase (ATP:dUDP), EC 2.7.4.6
   ATP + dUDP <=> ADP + dUTP  (cytosol)
   Genes: Bacteroides_sartorii_JCM_17136__.RAST.CDS.1197 or Bacteroides_sartorii_JCM_17136__.RAST.CDS.1196
   Rhea 28585; KEGG R02331; MetaNetX MNXR101938

42. 5-Nucleotidase (dAMP), EC 3.1.3.5, 3.1.3.89
   dAMP(2-) + Water => 2-deoxyadenosine + hydrogenphosphate  (cytosol)
   Genes: Bacteroides_sartorii_JCM_17136__.RAST.CDS.3526 or Bacteroides_sartorii_JCM_17136__.RAST.CDS.1356 or Bacteroides_sartorii_JCM_17136__.RAST.CDS.1355
   Rhea 29374; KEGG R02088; MetaNetX MNXR102036

43. 5-Nucleotidase (AMP), EC 3.1.3.5
   AMP + Water => Adenosine + hydrogenphosphate  (cytosol)
   Genes: Bacteroides_sartorii_JCM_17136__.RAST.CDS.1356 or Bacteroides_sartorii_JCM_17136__.RAST.CDS.1355 or Bacteroides_sartorii_JCM_17136__.RAST.CDS.3526
   Rhea 29378; KEGG R00183; MetaNetX MNXR102037

44. 5-Nucleotidase (dGMP), EC 3.1.3.5, 3.1.3.89
   dGMP + Water => Deoxyguanosine + hydrogenphosphate  (cytosol)
   Genes: Bacteroides_sartorii_JCM_17136__.RAST.CDS.3526 or Bacteroides_sartorii_JCM_17136__.RAST.CDS.1356 or Bacteroides_sartorii_JCM_17136__.RAST.CDS.1355
   Rhea 29382; KEGG R01968; MetaNetX MNXR102038

45. guanosine-3,5-bis(diphosphate) 3-diphosphatase, EC 3.1.7.2
   Water + Guanosine 3,5-bis(diphosphate) => GDP + Diphosphate  (cytosol)
   Genes: Bacteroides_sartorii_JCM_17136__.RAST.CDS.3953 or Bacteroides_sartorii_JCM_17136__.RAST.CDS.3952
   MetaNetX MNXR69771

46. ribonucleoside-triphosphate reductase (ATP), EC 1.17.4.2
   ATP + Reduced thioredoxin => dATP + Water + Oxidized thioredoxin  (cytosol)
   Genes: Bacteroides_sartorii_JCM_17136__.RAST.CDS.1965
   KEGG R02014; MetaNetX MNXR104070

47. ribonucleoside-triphosphate reductase (GTP), EC 1.17.4.2
   GTP + Reduced thioredoxin => dGTP + Water + Oxidized thioredoxin  (cytosol)
   Genes: Bacteroides_sartorii_JCM_17136__.RAST.CDS.1965
   KEGG R02020; MetaNetX MNXR104073

48. Sulfate Adenylyltransferase, EC 2.7.7.4
   ATP + proton + sulfate => 5-adenylyl sulfate(2-) + Diphosphate  (cytosol)
   Genes: Bacteroides_sartorii_JCM_17136__.RAST.CDS.3649 or Bacteroides_sartorii_JCM_17136__.RAST.CDS.3650
   KEGG R00529; MetaNetX MNXR104240

49. Adenylyl-Sulfate Kinase, EC 2.7.1.25
   5-adenylyl sulfate(2-) + ATP => ADP + proton + Phosphoadenosine phosphosulfate  (cytosol)
   Genes: Bacteroides_sartorii_JCM_17136__.RAST.CDS.3648
   Rhea 24155; KEGG R00509; MetaNetX MNXR95159

50. Thymidine Kinase (ATP:Thymidine), EC 2.7.1.145, 2.7.1.21
   ATP + Thymidine => ADP + dTMP + proton  (cytosol)
   Genes: Bacteroides_sartorii_JCM_17136__.RAST.CDS.4820
   KEGG R01567; MetaNetX MNXR104885

51. uridylate kinase (UMP), EC 2.7.4.22
   ATP + UMP => ADP + UDP  (cytosol)

52. ITPcytidine 5-phosphotransferase, EC 2.7.4.14
   Cytidine + ITP(3-) => CMP + proton + IDP(3-)  (cytosol)
   Genes: Bacteroides_sartorii_JCM_17136__.RAST.CDS.4408 or Bacteroides_sartorii_JCM_17136__.RAST.CDS.4338
   MetaNetX MNXR73711

53. Nucleoside-Diphosphate Kinase (ATP:IDP), EC 2.7.4.6
   ATP + IDP(3-) <=> ADP + ITP(3-)  (cytosol)
   Genes: Bacteroides_sartorii_JCM_17136__.RAST.CDS.1197 or Bacteroides_sartorii_JCM_17136__.RAST.CDS.1196
   Rhea 30350; KEGG R00722; MetaNetX MNXR101941